Lysosome - Zobellia laminariae
KEGG pathway zla04142
Organism: Zobellia laminariae (Prokaryotes > Bacteria > Bacteroidota > Zobellia)
Projected from a reference pathway through KEGG orthologs, so not all of it need apply to this organism.
Only part of this genome's gene assignments is listed here.
Class: Cellular Processes > Transport and catabolism

Lysosomes are membrane-delimited organelles in animal cells serving as the cell's main digestive compartment to which all sorts of macromolecules are delivered for degradation. They contain more than 40 hydrolases in an acidic environment (pH of about 5). After synthesis in the ER, lysosomal enzymes are decorated with mannose-6-phosphate residues, which are recognized by mannose-6-phosphate receptors in the trans-Golgi network. They are packaged into clathrin-coated vesicles and are transported to late endosomes. Substances for digestion are acquired by the lysosomes via a series of processes including endocytosis, phagocytosis, and autophagy.

## Genes
* Q5W13_13495: sulfatase [K01136; EC 3.1.6.13]
* Q5W13_13130: glycoside hydrolase family 2 TIM barrel-domain containing protein [K01195; EC 3.2.1.31]
* Q5W13_00320: alpha-L-fucosidase [K01206; EC 3.2.1.51]
* Q5W13_00915: alpha-L-fucosidase [K01206; EC 3.2.1.51]
* Q5W13_01005: alpha-L-fucosidase [K01206; EC 3.2.1.51]
* Q5W13_11095: alpha-L-fucosidase [K01206; EC 3.2.1.51]
* Q5W13_24370: alpha-L-fucosidase [K01206; EC 3.2.1.51]
* Q5W13_24430: alpha-L-fucosidase [K01206; EC 3.2.1.51]
* Q5W13_24435: alpha-L-fucosidase [K01206; EC 3.2.1.51]
* Q5W13_10935: sulfatase [K01565; EC 3.10.1.1]
* Q5W13_11115: sulfatase [K01565; EC 3.10.1.1]
* Q5W13_14585: family 20 glycosylhydrolase [K12373; EC 3.2.1.52]
